Glycolysis / Gluconeogenesis - Alkalihalobacillus phoenicis
KEGG pathway aphe00010
Organism: Alkalihalobacillus phoenicis (Prokaryotes > Bacteria > Bacilli > Alkalihalobacillus)
The steps and any description are KEGG's general ones. This genome's genes are matched to them by orthology.
Only part of this genome's gene assignments is listed here.
Class: Metabolism > Carbohydrate metabolism

Glycolysis is the process of converting glucose into pyruvate and generating small amounts of ATP (energy) and NADH (reducing power). It is a central pathway that produces important precursor metabolites: six-carbon compounds of glucose-6P and fructose-6P and three-carbon compounds of glycerone-P, glyceraldehyde-3P, glycerate-3P, phosphoenolpyruvate, and pyruvate. Acetyl-CoA, another important precursor metabolite, is produced by oxidative decarboxylation of pyruvate. When the enzyme genes of this pathway are examined in completely sequenced genomes, the reaction steps of three-carbon compounds from glycerone-P to pyruvate form a conserved core module, which is found in almost all organisms and which sometimes contains operon structures in bacterial genomes. Gluconeogenesis is a synthesis pathway of glucose from noncarbohydrate precursors. It is essentially a reversal of glycolysis with minor variations of alternative paths.

Reactions
* D-Fructose 6-phosphate => D-Fructose 1,6-bisphosphate. ATP + D-Fructose 6-phosphate <=> ADP + D-Fructose 1,6-bisphosphate (R00756, EC 2.7.1.11). Catalysed by 6-phosphofructokinase 1: pfkA (AA0017_02245).
* Glycerone phosphate <=> D-Glyceraldehyde 3-phosphate. D-Glyceraldehyde 3-phosphate <=> Glycerone phosphate (R01015, EC 5.3.1.1). Catalysed by triosephosphate isomerase (TIM): tpiA (AA0017_00535).
* D-Glyceraldehyde 3-phosphate <=> 3-Phospho-D-glyceroyl phosphate. D-Glyceraldehyde 3-phosphate + Orthophosphate + NAD+ <=> 3-Phospho-D-glyceroyl phosphate + NADH + H+ (R01061, EC 1.2.1.12). Catalysed by glyceraldehyde 3-phosphate dehydrogenase (phosphorylating): gap (AA0017_00525).
* Phosphoenolpyruvate => Pyruvate. ATP + Pyruvate <=> ADP + Phosphoenolpyruvate (R00200, EC 2.7.1.40). Catalysed by pyruvate kinase: pyk (AA0017_02250).
* D-Fructose 1,6-bisphosphate => D-Fructose 6-phosphate. D-Fructose 1,6-bisphosphate + H2O <=> D-Fructose 6-phosphate + Orthophosphate (R00762, EC 3.1.3.11). Catalysed by fructose-1,6-bisphosphatase II: glpX (AA0017_21445).
* Enzyme N6-(dihydrolipoyl)lysine <=> Enzyme N6-(lipoyl)lysine. Enzyme N6-(dihydrolipoyl)lysine + NAD+ <=> Enzyme N6-(lipoyl)lysine + NADH + H+ (R07618, EC 1.8.1.4). Catalysed by dihydrolipoyl dehydrogenase: lpdA (AA0017_04770).
* Acetate => Acetyl-CoA. ATP + Acetate + CoA <=> AMP + Diphosphate + Acetyl-CoA (R00235, EC 6.2.1.1). Catalysed by acetyl-CoA synthetase: acsA (AA0017_01990).
* Acetaldehyde <=> Acetate. Acetaldehyde + NADP+ + H2O <=> Acetate + NADPH + H+ (R00711, EC 1.2.1.-). Catalysed by aldehyde dehydrogenase: adh (AA0017_13465).
* D-Glucose => alpha-D-Glucose 6-phosphate. Protein N(pi)-phospho-L-histidine + D-Glucose <=> Protein histidine + alpha-D-Glucose 6-phosphate (R02738, EC 2.7.1.199). Catalysed by glucose PTS system EIICBA or EIICB component: ptsG (AA0017_16835).
* Salicin 6-phosphate => beta-D-Glucose 6-phosphate. Salicin 6-phosphate + H2O <=> Salicyl alcohol + beta-D-Glucose 6-phosphate (R05134, EC 3.2.1.86). Catalysed by 6-phospho-beta-glucosidase: bglA (AA0017_13635).
* Arbutin 6-phosphate => beta-D-Glucose 6-phosphate. Arbutin 6-phosphate + H2O <=> Hydroquinone + beta-D-Glucose 6-phosphate (R05133, EC 3.2.1.86). Catalysed by 6-phospho-beta-glucosidase: bglA.
